Streptomycin biosynthesis - Treponema peruense
KEGG pathway tper00521
Organism: Treponema peruense (Prokaryotes > Bacteria > Spirochaetota > Treponema)
Projected from a reference pathway through KEGG orthologs, so not all of it need apply to this organism.
Class: Metabolism > Biosynthesis of other secondary metabolites

[dTDP-L-Rha biosynthesis, Glc-1P => dTDP-L-Rha (module M00793, complete in this genome)]
1. D-Glucose 1-phosphate => dTDP-glucose. dTTP + D-Glucose 1-phosphate <=> Diphosphate + dTDP-glucose (R02328, EC 2.7.7.24). Catalysed by glucose-1-phosphate thymidylyltransferase: rfbA (IWA51_06575).
2. dTDP-glucose => dTDP-4-oxo-6-deoxy-D-glucose. dTDP-glucose <=> dTDP-4-oxo-6-deoxy-D-glucose + H2O (R06513, EC 4.2.1.46). Catalysed by dTDP-glucose 4,6-dehydratase: rfbB (IWA51_06590).
3. dTDP-4-oxo-6-deoxy-D-glucose <=> dTDP-4-dehydro-beta-L-rhamnose (R06514, EC 5.1.3.13). Catalysed by dTDP-4-dehydrorhamnose 3,5-epimerase: rfbC (IWA51_06580).
4. dTDP-4-dehydro-beta-L-rhamnose => dTDP-L-rhamnose. dTDP-L-rhamnose + NADP+ <=> dTDP-4-dehydro-beta-L-rhamnose + NADPH + H+ (R02777, EC 1.1.1.133). Catalysed by dTDP-4-dehydrorhamnose reductase: rfbD (IWA51_06585).

[Further reactions]
* D-Glucose 1-phosphate <=> D-Glucose 6-phosphate (R08639, EC 5.4.2.2). Catalysed by phosphoglucomutase: IWA51_08560, IWA51_08565.
* D-Glucose => D-Glucose 6-phosphate. ATP + D-Glucose <=> ADP + D-Glucose 6-phosphate (R00299, EC 2.7.1.1). Catalysed by hexokinase: IWA51_07440.

[Modules complete in this genome]
* dTDP-L-Rha biosynthesis, Glc-1P => dTDP-L-Rha (M00793)
